Cushing syndrome - Bubalus bubalis (water buffalo)
KEGG pathway bbub04934
Organism: Bubalus bubalis (water buffalo) (Eukaryotes > Animals > Mammals > Artiodactyla)
Genes are placed on KEGG's reference pathway by orthology. The organism may not use every step.
Class: Human Diseases > Endocrine and metabolic disease

## Interactions and regulation (reference wiring, genes placed by orthology)
  Key: -> activation, -| inhibition, => induced expression, =| repressed expression, --- binding, -+- dissociation, ..> indirect effect, -/- lost interaction, ... state change.
  CRH -> CRHR1/CRHR2
  CRHR1/CRHR2 -> GNAS/112577614 [GNAS]
  GNAS/112577614 [GNAS] -> ADCY1 group (ADCY1, ADCY2, ADCY3, ADCY4, ADCY5, ADCY6, ADCY7, ADCY8, ADCY9)
  ADCY1 group -> 3',5'-Cyclic AMP
  3',5'-Cyclic AMP -> PRKACA/PRKACB
  PRKACA/PRKACB -> CACNA1C group (CACNA1C, CACNA1D, CACNA1F, CACNA1S)
  PRKACA/PRKACB -> RAP1A/RAP1B; CREB1 group (CREB1, ATF2, ATF4, CREB3, CREB3L4, CREB3L3, CREB3L1, CREB3L2, CREB5, ATF6B, 112580290 [ATF4]) (phosphorylation)
  RAP1A/RAP1B -> BRAF
  BRAF -> MAP2K1/MAP2K2 (phosphorylation)
  MAP2K1/MAP2K2 -> MAPK1/MAPK3 (phosphorylation)
  MAPK1/MAPK3 -> NR4A1 (phosphorylation)
  NR4A1 => POMC
  CREB1 group => POMC
  the complex of MEN1 + ASH2L group (ASH2L, RBBP5, WDR5B, WDR5, KMT2A, KMT2D) => CDKN2C; CDKN2B; 102406311 [CDKN2A]; CDKN1B
  102406311 [CDKN2A] -| the complex of CCND1 + CDK4/CDK6
  the complex of CCND1 + CDK4/CDK6 phosphorylates RB1
  RB1 -/- E2F1/E2F2/E2F3
  CDKN2B -| the complex of CCND1 + CDK4/CDK6
  CDKN2C -| the complex of CCND1 + CDK4/CDK6
  CDKN1B -| the complex of CDK2 + CCNE1/CCNE2
  the complex of CDK2 + CCNE1/CCNE2 phosphorylates RB1
  RASD1 -/- GNAI1/GNAI3/GNAI2
  GNAI1/GNAI3/GNAI2 -| ADCY1 group
  Calcium cation -> CAMK2G group (CAMK2G, CAMK2B, CAMK2A, CAMK2D)
  CAMK2G group -> RAP1A/RAP1B
  2,3,7,8-Tetrachlorodibenzodioxin --- the complex of AHR/102397781 [AHR] + AIP/AIPL1
  the complex of AHR/102397781 [AHR] + ARNT => CDKN1B
  CDKN1A -| the complex of CDK2 + CCNE1/CCNE2
  USP8 -> EGFR
  EGFR -> MAPK1/MAPK3 (indirect effect)
  POMC -> the complex of MRAP + MC2R
  AGT -> AGTR1
  AGTR1 -> GNA11/102409250 [GNAQ]
  GNA11/102409250 [GNAQ] -> PLCB2 group (PLCB2, PLCB1, PLCB4, PLCB3)
  PLCB2 group -> D-myo-Inositol 1,4,5-trisphosphate
  D-myo-Inositol 1,4,5-trisphosphate -> ITPR1/ITPR2/ITPR3
  MC2R -> GNAS/112577614 [GNAS]
  PRKACA/PRKACB -| KCNK2
  PRKACA/PRKACB -> NR5A1; NR4A1; SP1; PBX1; CREB1 group
  NR5A1 => 112577757 [CYP11B1]/112579063 [CYP11B1]; 102412624 [CYP17A]/112581551 [CYP17A]; STAR; NCEH1
  CREB1 group => STAR; 112577757 [CYP11B1]/112579063 [CYP11B1]; 102412624 [CYP17A]/112581551 [CYP17A]; NCEH1
  PBX1 => 112577757 [CYP11B1]/112579063 [CYP11B1]; 102412624 [CYP17A]/112581551 [CYP17A]; STAR; NCEH1
  SP1 => 112577757 [CYP11B1]/112579063 [CYP11B1]; 102412624 [CYP17A]/112581551 [CYP17A]; STAR; NCEH1
  NR4A1 => 112577757 [CYP11B1]/112579063 [CYP11B1]; 102412624 [CYP17A]/112581551 [CYP17A]; STAR; NCEH1
  Calcium cation -| KCNK2
  WNT2 group (WNT2, WNT2B, WNT3A, WNT3, WNT4, WNT5A, WNT5B, WNT6, WNT7A, WNT7B, WNT8A, WNT8B, WNT9A, WNT9B, WNT10B, WNT10A, WNT11, WNT16, WNT1) -> FZD7 group (FZD7, FZD1, FZD2, FZD3, FZD4, FZD5, FZD8, FZD6, FZD10, FZD9)
  FZD7 group -> DVL1/DVL3/DVL2
  DVL1/DVL3/DVL2 -| GSK3B
  GSK3B -| the complex of APC/APC2 + AXIN1/AXIN2 + CTNNB1 (phosphorylation)
  the complex of APC/APC2 + AXIN1/AXIN2 + CTNNB1 -> TCF7 group (TCF7, TCF7L1, TCF7L2, LEF1)

## Genes
  102413429: 3beta-hydroxy-Delta5-steroid dehydrogenase / steroid Delta-isomerase [K00070; EC 1.1.1.145, 5.3.3.1]
  WNT2 (102392459): protein Wnt-2 [K00182]
  WNT2B (102401777): protein Wnt-2b isoform X1 [K00182]
  WNT3A (102410425): protein Wnt-3a isoform X1 [K00312]
  WNT3 (102413171): proto-oncogene Wnt-3 isoform X1 [K00312]
  WNT4 (102405649): protein Wnt-4 isoform X1 [K00408]
  WNT5A (102403744): protein Wnt-5a isoform X1 [K00444]
  WNT5B (102414969): protein Wnt-5b [K00444]
  WNT6 (102407032): protein Wnt-6 [K00445]
  112577757: steroid 11beta-monooxygenase [K00497; EC 1.14.15.4]
  112579063: steroid 11beta-monooxygenase [K00497; EC 1.14.15.4]
  102400151: cholesterol monooxygenase (side-chain-cleaving) [K00498; EC 1.14.15.6]
  102412624: steroid 17alpha-monooxygenase / 17alpha-hydroxyprogesterone deacetylase [K00512; EC 1.14.14.19, 1.14.14.32]
  112581551: steroid 17alpha-monooxygenase / 17alpha-hydroxyprogesterone deacetylase [K00512; EC 1.14.14.19, 1.14.14.32]
  102394885: steroid 21-monooxygenase [K00513; EC 1.14.14.16]
  WNT7A (102399122): protein Wnt-7a [K00572]
  WNT7B (102401643): protein Wnt-7b [K00572]
  WNT8A (102389510): protein Wnt-8a [K00714]
  WNT8B (102413228): protein Wnt-8b [K00714]
  WNT9A (102410973): protein Wnt-9a [K01064]
  WNT9B (102413713): protein Wnt-9b [K01064]
  WNT10B (102404088): protein Wnt-10b [K01357]
  WNT10A (102406713): protein Wnt-10a [K01357]
  WNT11 (102409223): protein Wnt-11 isoform X1 [K01384]
  WNT16 (102404380): protein Wnt-16 [K01558]
  FH (102410128): fumarate hydratase, mitochondrial isoform X1 [K01679; EC 4.2.1.2]
  APC (102396874): adenomatous polyposis coli protein isoform X1 [K02085]
  APC2 (102413003): adenomatous polyposis coli protein 2 isoform X2 [K02085]
  CDK4 (102412787): cyclin-dependent kinase 4 [K02089; EC 2.7.11.22]
  CDK6 (102407325): cyclin-dependent kinase 6 isoform X2 [K02091; EC 2.7.11.22]
  CTNNB1 (102396277): catenin beta-1 [K02105]
  AXIN1 (102394098): axin-1 isoform X1 [K02157]
  CDK2 (102398457): cyclin-dependent kinase 2 isoform X1 [K02206; EC 2.7.11.22]
  FZD2 (123332452): frizzled-2 [K02235]
  FZD3 (102398294): frizzled-3 isoform X1 [K02329]
  DVL1 (102390581): segment polarity protein dishevelled homolog DVL-1 isoform X7 [K02353]
  DVL3 (102400530): segment polarity protein dishevelled homolog DVL-3 isoform X3 [K02353]
  DVL2 (102407432): segment polarity protein dishevelled homolog DVL-2 isoform X1 [K02353]
  FZD4 (102393665): frizzled-4 [K02354]
  FZD5 (102400404): frizzled-5 [K02375]
  FZD8 (102404306): frizzled-8 [K02375]
  FZD6 (102403371): frizzled-6 isoform X1 [K02376]
  FZD7 (102390417): frizzled-7 [K02432]
  FZD1 (102414897): frizzled-1 [K02432]
  TCF7 (102408996): transcription factor 7 isoform X2 [K02620]
  FZD10 (102390891): frizzled-10 [K02842]
  FZD9 (102399120): frizzled-9 [K02842]
  GSK3B (102401080): glycogen synthase kinase-3 beta isoform X2 [K03083; EC 2.7.11.26]
  WNT1 (102403747): proto-oncogene Wnt-1 [K03209]
  AGTR1 (102406935): type-1 angiotensin II receptor [K04166]
  MC2R (102415635): adrenocorticotropic hormone receptor [K04200]
  PRKACA (102392366): cAMP-dependent protein kinase catalytic subunit alpha isoform X1 [K04345; EC 2.7.11.11]
  PRKACB (102413383): cAMP-dependent protein kinase catalytic subunit beta isoform X4 [K04345; EC 2.7.11.11]
  RAP1A (102394947): ras-related protein Rap-1A [K04353]
  EGFR (102398103): epidermal growth factor receptor [K04361; EC 2.7.10.1]
  BRAF (102401079): serine/threonine-protein kinase B-raf isoform X2 [K04365; EC 2.7.11.1]
  MAP2K1 (102396842): dual specificity mitogen-activated protein kinase kinase 1 isoform X1 [K04368; EC 2.7.12.2]
  MAP2K2 (102401744): dual specificity mitogen-activated protein kinase kinase 2 isoform X1 [K04369; EC 2.7.12.2]
  MAPK1 (102396206): mitogen-activated protein kinase 1 isoform X1 [K04371; EC 2.7.11.24]
  MAPK3 (102403296): mitogen-activated protein kinase 3 [K04371; EC 2.7.11.24]
  ATF4 (102393344): cyclic AMP-dependent transcription factor ATF-4 [K04374]
  112580290: cyclic AMP-dependent transcription factor ATF-4-like [K04374]
  AXIN2 (102388903): axin-2 [K04385]
  ATF2 (102410577): cyclic AMP-dependent transcription factor ATF-2 isoform X1 [K04450]
  NR4A1 (102393496): nuclear receptor subfamily 4 group A member 1 isoform X1 [K04465]
  TCF7L1 (102410081): transcription factor 7-like 1 isoform X2 [K04490]
  TCF7L2 (102393101): transcription factor 7-like 2 isoform X10 [K04491]
  LEF1 (102409520): lymphoid enhancer-binding factor 1 isoform X1 [K04492]
  CCND1 (102411133): G1/S-specific cyclin-D1 [K04503]
  CAMK2G (102389415): calcium/calmodulin-dependent protein kinase type II subunit gamma isoform X19 [K04515; EC 2.7.11.17]
  CAMK2B (102396037): calcium/calmodulin-dependent protein kinase type II subunit beta isoform X1 [K04515; EC 2.7.11.17]
  CAMK2A (102397549): calcium/calmodulin-dependent protein kinase type II subunit alpha isoform X1 [K04515; EC 2.7.11.17]
  CAMK2D (102416446): calcium/calmodulin-dependent protein kinase type II subunit delta isoform X7 [K04515; EC 2.7.11.17]
  CRHR1 (102414459): corticotropin-releasing factor receptor 1 isoform X2 [K04578]
  CRHR2 (102396867): corticotropin-releasing factor receptor 2 isoform X1 [K04579]
  GNAI1 (102401306): guanine nucleotide-binding protein G(I) subunit alpha-1 [K04630]
  GNAI3 (102409247): guanine nucleotide-binding protein G(I) subunit alpha-3 [K04630]
  GNAI2 (102413668): guanine nucleotide-binding protein G(I) subunit alpha-2 [K04630]
  GNAS (102408597): guanine nucleotide-binding protein G(s) subunit alpha isoforms XLas isoform X1 [K04632]
  112577614: neuroendocrine secretory protein 55 [K04632]
  102409250: guanine nucleotide-binding protein G(q) subunit alpha [K04634]
  GNA11 (102391819): guanine nucleotide-binding protein subunit alpha-11 [K04635]
  SP1 (102392142): transcription factor Sp1 isoform X1 [K04684]
  CDKN2B (102406954): cyclin-dependent kinase 4 inhibitor B [K04685]
  CACNA1C (102407190): voltage-dependent L-type calcium channel subunit alpha-1C isoform X9 [K04850]
  CACNA1D (102405249): voltage-dependent L-type calcium channel subunit alpha-1D isoform X1 [K04851]
  CACNA1F (102407399): voltage-dependent L-type calcium channel subunit alpha-1F [K04853]
  CACNA1G (102396837): voltage-dependent T-type calcium channel subunit alpha-1G isoform X2 [K04854]
  CACNA1H (102415705): voltage-dependent T-type calcium channel subunit alpha-1H isoform X4 [K04855]
  CACNA1S (102397191): voltage-dependent L-type calcium channel subunit alpha-1S isoform X1 [K04857]
  KCNA4 (102403005): potassium voltage-gated channel Shaker-related subfamily A member 4 [K04877]
  KCNK2 (102413225): potassium channel subfamily K member 2 [K04913]
  KCNK3 (102395043): potassium channel subfamily K member 3 [K04914]
  ITPR1 (102412452): inositol 1,4,5-trisphosphate receptor type 1 isoform X8 [K04958]
  ITPR2 (102401062): inositol 1,4,5-trisphosphate receptor type 2 isoform X2 [K04959]
  ITPR3 (102409793): inositol 1,4,5-trisphosphate receptor type 3 isoform X1 [K04960]
  POMC (102410708): pro-opiomelanocortin [K05228]
  CRH (102403604): corticoliberin [K05256]
  PLCB2 (102389945): 1-phosphatidylinositol 4,5-bisphosphate phosphodiesterase beta-2 isoform X1 [K05858; EC 3.1.4.11]
  PLCB1 (102405830): 1-phosphatidylinositol 4,5-bisphosphate phosphodiesterase beta-1 isoform X2 [K05858; EC 3.1.4.11]
  PLCB4 (102412320): 1-phosphatidylinositol 4,5-bisphosphate phosphodiesterase beta-4 isoform X3 [K05858; EC 3.1.4.11]
  PLCB3 (102413748): 1-phosphatidylinositol 4,5-bisphosphate phosphodiesterase beta-3 isoform X1 [K05858; EC 3.1.4.11]
  CREB1 (102401906): cyclic AMP-responsive element-binding protein 1 isoform X1 [K05870]
  RB1 (102400134): retinoblastoma-associated protein [K06618]
  E2F3 (102394305): transcription factor E2F3 isoform X1 [K06620]
  102406311: cyclin-dependent kinase inhibitor 2A [K06621]
  CDKN2C (102396473): cyclin-dependent kinase 4 inhibitor C [K06622]
  CDKN1B (102406138): cyclin-dependent kinase inhibitor 1B [K06624]
  CDKN1A (102403077): cyclin-dependent kinase inhibitor 1 [K06625]
  CCNE1 (102389005): G1/S-specific cyclin-E1 isoform X1 [K06626]
  CCNE2 (102390852): G1/S-specific cyclin-E2 [K06626]
  RAP1B (102400135): ras-related protein Rap-1b [K07836]
  RASD1 (102390794): RAS, dexamethasone-induced Ras-related protein 1 [K07843]
  ADCY1 (102415323): adenylate cyclase type 1 [K08041; EC 4.6.1.1]
  ADCY2 (102412622): adenylate cyclase type 2 [K08042; EC 4.6.1.1]
  ADCY3 (102407976): adenylate cyclase type 3 isoform X1 [K08043; EC 4.6.1.1]
  ADCY4 (102408103): adenylate cyclase type 4 isoform X2 [K08044; EC 4.6.1.1]
  ADCY5 (102405387): adenylate cyclase type 5 [K08045; EC 4.6.1.1]
  ADCY6 (102407637): adenylate cyclase type 6 isoform X1 [K08046; EC 4.6.1.1]
  ADCY7 (102410456): adenylate cyclase type 7 isoform X1 [K08047; EC 4.6.1.1]
  ADCY8 (102395302): adenylate cyclase type 8 isoform X3 [K08048; EC 4.6.1.1]
  ADCY9 (102404282): adenylate cyclase type 9 [K08049; EC 4.6.1.1]
  NR5A1 (102389931): steroidogenic factor 1 isoform X1 [K08560]
  CREB5 (102400864): cyclic AMP-responsive element-binding protein 5 isoform X4 [K09047]
  CREB3 (102395032): cyclic AMP-responsive element-binding protein 3 [K09048]
  CREB3L4 (102398301): cyclic AMP-responsive element-binding protein 3-like protein 4 isoform X2 [K09048]
  CREB3L3 (102400784): cyclic AMP-responsive element-binding protein 3-like protein 3 isoform X1 [K09048]
  CREB3L1 (102406078): cyclic AMP-responsive element-binding protein 3-like protein 1 isoform X1 [K09048]
  CREB3L2 (102416630): cyclic AMP-responsive element-binding protein 3-like protein 2 [K09048]
  ATF6B (102392963): cyclic AMP-dependent transcription factor ATF-6 beta isoform X3 [K09049]
  AHR (102395650): aryl hydrocarbon receptor [K09093]
  102397781: LOW QUALITY PROTEIN: aryl hydrocarbon receptor-like [K09093]
  ARNT (102407029): aryl hydrocarbon receptor nuclear translocator isoform X2 [K09097]
  KMT2A (102401126): histone-lysine N-methyltransferase 2A isoform X10 [K09186; EC 2.1.1.354]
  KMT2D (102401706): histone-lysine N-methyltransferase 2D isoform X2 [K09187; EC 2.1.1.354]
  PBX1 (102389977): pre-B-cell leukemia transcription factor 1 isoform X2 [K09355]
  E2F2 (102403332): transcription factor E2F2 [K09389]
  AGT (102415383): angiotensinogen [K09821]
  USP8 (102398151): ubiquitin carboxyl-terminal hydrolase 8 [K11839; EC 3.4.19.12]
  LDLR (102391004): low-density lipoprotein receptor [K12473]
  PDE11A (102390513): dual 3',5'-cyclic-AMP and -GMP phosphodiesterase 11 [K13298; EC 3.1.4.17, 3.1.4.35]
  SCARB1 (102410016): scavenger receptor class B member 1 isoform X2 [K13885]
  NCEH1 (102402958): neutral cholesterol ester hydrolase 1 [K14349; EC 3.1.1.-]
  RBBP5 (102408109): retinoblastoma-binding protein 5 isoform X1 [K14961]
  WDR5B (102405727): WD repeat-containing protein 5B [K14963]
  WDR5 (102405857): WD repeat-containing protein 5 isoform X3 [K14963]
  ASH2L (102411150): set1\/Ash2 histone methyltransferase complex subunit ASH2 [K14964]
  MEN1 (102415673): menin isoform X1 [K14970]
  ORAI1 (102398422): calcium release-activated calcium channel protein 1 [K16056]
  STAR (102410810): steroidogenic acute regulatory protein, mitochondrial [K16931]
  E2F1 (123464883): transcription factor E2F1 [K17454]
  AIP (102389612): AH receptor-interacting protein [K17767]
  AIPL1 (102401099): AH receptor-interacting protein [K17767]
  PDE8B (102392955): high affinity cAMP-specific and IBMX-insensitive 3',5'-cyclic phosphodiesterase 8 [K18437; EC 3.1.4.53]
  PDE8A (102400234): high affinity cAMP-specific and IBMX-insensitive 3',5'-cyclic phosphodiesterase 8 [K18437; EC 3.1.4.53]
  MRAP (102398087): melanocortin-2 receptor accessory protein [K22398]
  ARMC5 (102400706): armadillo repeat-containing protein 5 [K22499]
